Organism: Petunia axillaris
Source: MapMan bin assignment (PLAZA 5.0)

Genes assigned to this bin (2):
- Peaxi162Scf00683g00231
- Peaxi162Scf01127g00030

MapMan bin: Protein translocation > peroxisome > PEX19 insertion system > membrane anchor component PEX3
Identifier: 23.4.2.2
Parent bin: Protein translocation > peroxisome > PEX19 insertion system
